# Carbohydrate metabolism > starch metabolism > degradation > hydrolysis and phosphorolysis > plastidial alpha-glucan phosphorylase

Organism: Solanum lycopersicum
Source: MapMan bin assignment (PLAZA 5.0)

Genes assigned to this bin (2):
- PHO1a (plastidial alpha-glucan phosphorylase)
- LOC101248295 (alpha-1,4 glucan phosphorylase L-2 isozyme, chloroplastic/amyloplastic)

Identifier: 3.2.3.3.4
Parent bin: Carbohydrate metabolism > starch metabolism > degradation > hydrolysis and phosphorolysis
